Pathway: Quorum sensing - Mycobacterium marseillense
KEGG pathway mmal02024
Organism: Mycobacterium marseillense (Prokaryotes > Bacteria > Actinomycetota > Mycobacterium)
The steps and any description are KEGG's general ones. This genome's genes are matched to them by orthology.
Class: Cellular Processes > Cellular community - prokaryotes

Genes
- CKJ54_13825: anthranilate synthase component I [K01657; EC 4.1.3.27]
- CKJ54_10175: 3-deoxy-7-phosphoheptulonate synthase class II [K01626; EC 2.5.1.54]
- CKJ54_08645: 3-deoxy-7-phosphoheptulonate synthase [K01626; EC 2.5.1.54]
- CKJ54_05205: DNA-binding response regulator [K07667]
- CKJ54_20330: glutamate decarboxylase [K01580; EC 4.1.1.15]
- CKJ54_09255: amino acid ABC transporter substrate-binding protein [K01999]
- CKJ54_05725: amino acid ABC transporter substrate-binding protein [K01999]
- CKJ54_10130: long-chain fatty acid--CoA ligase [K01897; EC 6.2.1.3]
- CKJ54_19305: hypothetical protein [K01897; EC 6.2.1.3]
- CKJ54_03605: AMP-dependent synthetase [K01897; EC 6.2.1.3]
- CKJ54_08280: AMP-dependent synthetase [K01897; EC 6.2.1.3]
- CKJ54_23195: AMP-dependent synthetase [K01897; EC 6.2.1.3]
- CKJ54_01055: Crp/Fnr family transcriptional regulator [K10914]
- CKJ54_19345: Crp/Fnr family transcriptional regulator [K10914]
- CKJ54_01925: Crp/Fnr family transcriptional regulator [K10914]
- CKJ54_00400: Crp/Fnr family transcriptional regulator [K10914]
- ribD (CKJ54_14965): riboflavin biosynthesis protein RibD [K11752; EC 3.5.4.26, 1.1.1.193]
- CKJ54_01990: ABC transporter substrate-binding protein [K15580]
- CKJ54_01995: ABC transporter permease [K15581]
- CKJ54_02000: peptide ABC transporter permease [K15582]
- CKJ54_02005: ABC transporter ATP-binding protein [K10823]
- CKJ54_15380: hypothetical protein [K02035]
- CKJ54_24670: membrane protein insertase YidC [K03217]
- CKJ54_21025: preprotein translocase subunit SecE [K03073]
- CKJ54_14845: preprotein translocase subunit SecG [K03075]
- CKJ54_20570: preprotein translocase subunit SecY [K03076]
- CKJ54_15395: preprotein translocase subunit YajC [K03210]
- CKJ54_12365: accessory Sec system translocase SecA2 [K03070; EC 7.4.2.8]
- CKJ54_19255: preprotein translocase subunit SecA [K03070; EC 7.4.2.8]
- CKJ54_17110: signal recognition particle-docking protein FtsY [K03110]
- CKJ54_17070: signal recognition particle protein [K03106; EC 3.6.5.4]
